Carbohydrate-active enzymes of one genome, by CAZy family (locus or protein name [GenBank protein]).
Glycoside Hydrolases (GH) in 25 proteins; GlycosylTransferases (GT) in 27 proteins; Polysaccharide Lyases (PL) in 2 proteins; Carbohydrate Esterases (CE) in 6 proteins; Auxiliary Activitys (AA) in 1 proteins; Carbohydrate-Binding Modules (CBM) in 8 proteins

GH1
  PD280_07275 [WBX81492.1]
  PD280_13160 [WBX78799.1]
  PD280_07635 (AscB) [WBX81560.1]
GH2
  PD280_10270 [WBX81989.1]
GH3
  PD280_16635 (NagZ) [WBX79340.1]
GH4
  PD280_09800 [WBX81915.1]
  PD280_11755 [WBX78573.1]
  PD280_11080 [WBX82109.1]
GH13
  PD280_20725 [WBX80006.1]
GH18
  PD280_01560 [WBX82170.1]
GH20
  PD280_10170 [WBX81975.1]
GH23
  PD280_08980 [WBX81780.1]
GH29
  PD280_19530 (fragment) [WBX79810.1]
  PD280_19535 (fragment) [WBX79811.1]
GH31+CBM32
  PD280_10605 [WBX82039.1]
GH38
  PD280_13145 (fragment) [WBX78796.1]
  PD280_10160 [WBX81973.1]
  PD280_13150 (fragment) [WBX78797.1]
GH63
  PD280_10260 [WBX81987.1]
GH73
  PD280_09945 [WBX81937.1]
GH125
  PD280_10165 [WBX81974.1]
GH170
  PD280_11780 [WBX78577.1]
GH171
  PD280_11095 [WBX82112.1]
GT2
  PD280_03885 [WBX80943.1]
  PD280_11360 [WBX82154.1]
  PD280_06745 [WBX81404.1]
  PD280_06850 [WBX81422.1]
  PD280_03250 [WBX80840.1]
GT4
  PD280_03280 (fragment) [WBX80846.1]
  PD280_09900 [WBX81930.1]
  PD280_03270 [WBX80844.1]
  PD280_06785 [WBX81410.1]
  PD280_03300 [WBX80850.1]
  PD280_09905 [WBX81931.1]
  PD280_16250 (BshA) [WBX79279.1]
  PD280_03275 [WBX80845.1]
  PD280_09930 (fragment) [WBX81935.1]
  PD280_03285 (fragment) [WBX80847.1]
  PD280_06740 [WBX81403.1]
GT26
  PD280_10015 [WBX81949.1]
GT28
  PD280_12325 (fragment) [WBX78667.1]
  PD280_12330 (fragment) [WBX78668.1]
GT51
  PD280_16310 [WBX79290.1]
  PD280_20855 (fragment) [WBX80031.1]
  PD280_09340 (fragment) [WBX81840.1]
GT119
  PD280_19885 (RodA) [WBX79861.1]
  PD280_19880 (FtsW) [WBX79860.1]
  PD280_01990 [WBX80648.1]
  PD280_18560 (SpovE) [WBX79650.1]
  PD280_18745 (FtsW) [WBX79681.1]
PL9
  PD280_20000 [WBX79881.1]
PLnc
  PD280_09935 [WBX81936.1]
CE4
  PD280_17815 [WBX79530.1]
  PD280_04930 (PdaB) [WBX81113.1]
  PD280_00230 (PdaA) [WBX80372.1]
  PD280_20170 [WBX79913.1]
CE9
  PD280_10360 (NagA) [WBX82006.1]
CEnc
  PD280_13090 [WBX78786.1]
AA10
  PD280_10520 [WBX82025.1]
CBM34+GH13
  PD280_11730 [WBX78571.1]
CBM50
  PD280_14485 (SpoviD) [WBX79005.1]
  PD280_14630 (SafA) [WBX79028.1]
  PD280_06910 [WBX81433.1]
CBM50+CBM50
  PD280_16520 [WBX79318.1]
  PD280_09015 [WBX81787.1]
CBM50+GH18
  PD280_02830 [WBX80774.1]

Name of this entry: Virgibacillus salarius 19.PP.Sc1.6.